Rab5c
Organism: Rattus norvegicus (translated from human by orthology)
Evidence: text mining, prediction, high-throughput screens or automatic expansion of pathway diagrams; not curated as such by hand
Identifier: B0BNK1

Text-mined or predicted regulation:
Transcription factors without a cited paper, each regulates transcription of Rab5c: A0A8I5ZMQ8, Egr1, Fos, Gata3, Hnf4a, Mitf, Tfap2c [PAZAR, DoRothEA confidence D]; A6IQQ6 [ReMap, DoRothEA confidence D]; E2f4, Ets1, Spi1 [ARACNe-GTEx, PAZAR, DoRothEA confidence D]; Foxa1 [ENCODE-proximal, PAZAR, DoRothEA confidence D]